One subsystem of Gut microbiome atlas model msp_1905, a genome-scale metabolic model of unclassified Clostridiales 4 (metagenomic species pangenome msp_1905): 3 reactions.
The model file names no subsystems; reactions are grouped by the subsystem or pathway that their identifiers have in BiGG, VMH, KEGG or MetaCyc, so a group may be only a fragment of its pathway.

reaction | equation | compartment | EC | gene rule | PMID
ATP:pyridoxal 5'-phosphotransferase | ATP + Pyridoxal => ADP + Pyridoxal phosphate | cytosol | 2.7.1.35 | - | -
ATP:pyridoxal 5'-phosphotransferase | ATP + Pyridoxol => ADP + Pyridoxine phosphate | cytosol | 2.7.1.35 | - | -
ATP:pyridoxal 5'-phosphotransferase | ATP + PM => ADP + Pyridoxamine phosphate | cytosol | 2.7.1.35 | - | -

Subsystem: Vitamin B6 metabolism